Adenosylcobalamin biosynthesis in Natronoglycomyces albus

Class: Cofactor biosynthesis. Proteins placed by automatic annotation (unreviewed entries).

Sub-pathway: adenosylcobalamin from cob(II)yrinate a,c-diamide
Step 2 of 7: corrinoid adenosyltransferase (EC 2.5.1.17). Genes: JQS30_14510 (A0A895XQW8)
  2 cob(II)yrinate a,c diamide + reduced [electron-transfer flavoprotein] + 2 ATP = 2 adenosylcob(III)yrinate a,c-diamide + 2 triphosphate + oxidized [electron-transfer flavoprotein] + 3 H(+) [RHEA:11528]
  2 cob(II)alamin + reduced [electron-transfer flavoprotein] + 2 ATP = 2 adenosylcob(III)alamin + 2 triphosphate + oxidized [electron-transfer flavoprotein] + 3 H(+) [RHEA:28671]
